Threonine and Lysine Metabolism in Anaeromyxobacter dehalogenans 2CP 1
Subsystem of EMBL GEMs Anaeromyxobacter dehalogenans 2CP 1, a genome-scale metabolic model of Anaeromyxobacter dehalogenans 2CP 1. It holds 11 reactions and 15 genes.
The model file names no subsystems; reactions are grouped by the subsystem or pathway that their identifiers have in BiGG, VMH, KEGG or MetaCyc, so a group may be only a fragment of its pathway.

- L-Aspartate + ATP <-> 4-Phospho-L-aspartate + ADP in the cytosol. Aspartate kinase (EC 2.7.2.4), encoded by WP_012633307.1 or WP_015934821.1.
- L-Aspartate 4-semialdehyde + NADP+ + Phosphate <-> 4-Phospho-L-aspartate + H+ + NADPH in the cytosol. Aspartate-semialdehyde dehydrogenase (EC 1.2.1.11), encoded by WP_015934812.1.
- L-Allo-threonine + NADP+ <-> L-2-Amino-3-oxobutanoate + H+ + NADPH in the cytosol. L-allo-threonine dehydrogenase (EC 1.1.1.381), encoded by WP_012632533.1.
- L-Homoserine + NADP+ <-> L-Aspartate 4-semialdehyde + H+ + NADPH in the cytosol. Homoserine dehydrogenase (NADPH) (EC 1.1.1.3), encoded by WP_012633482.1 or WP_015935116.1.
- L-Aspartate 4-semialdehyde + Pyruvate -> 2,3-Dihydrodipicolinate + H+ + 2 H2O in the cytosol. Dihydrodipicolinate synthase, encoded by WP_015935245.1.
- 2,3-Dihydrodipicolinate + H+ + NADPH -> NADP+ + 2,3,4,5-Tetrahydrodipicolinate in the cytosol. Dihydrodipicolinate reductase (NADPH) (EC 1.3.1.26), encoded by WP_015935213.1 or WP_015935244.1.
- H2O + Succinyl-CoA + 2,3,4,5-Tetrahydrodipicolinate -> CoA + N-Succinyl-2-L-amino-6-oxoheptanedioate in the cytosol. Tetrahydrodipicolinate succinylase (EC 2.3.1.117), encoded by WP_015935019.1.
- 2-Oxoglutarate + N-Succinyl-LL-2,6-diaminoheptanedioate <-> L-Glutamate + N-Succinyl-2-L-amino-6-oxoheptanedioate in the cytosol. Succinyldiaminopimelate transaminase (EC 2.6.1.17), encoded by WP_015934423.1 or WP_015935020.1.
- H2O + N-Succinyl-LL-2,6-diaminoheptanedioate -> LL-2,6-Diaminoheptanedioate + Succinate in the cytosol. Succinyl-diaminopimelate desuccinylase (EC 3.5.1.18), encoded by WP_015935018.1.
- LL-2,6-Diaminoheptanedioate <-> Meso-2,6-Diaminoheptanedioate in the cytosol. Diaminopimelate epimerase (EC 5.1.1.7), encoded by WP_012632001.1.
- Meso-2,6-Diaminoheptanedioate + H+ -> CO2 + L-Lysine in the cytosol. Diaminopimelate decarboxylase (EC 4.1.1.20), encoded by WP_015935246.1.

Genes: WP_015934812.1, WP_012633307.1, WP_015934821.1, WP_012632533.1, WP_015935246.1, WP_012632001.1, WP_015935213.1, WP_015935244.1, WP_015935245.1, WP_012633482.1, WP_015935116.1, WP_015935018.1, WP_015934423.1, WP_015935020.1, WP_015935019.1